1-deoxy-D-xylulose 5-phosphate biosynthesis in Cereibacter changlensis JA139

Class: Metabolic intermediate biosynthesis. Proteins placed by automatic annotation (unreviewed entries).

Sub-pathway: 1-deoxy-D-xylulose 5-phosphate from D-glyceraldehyde 3-phosphate and pyruvate
Step 1 of 1: 1-deoxy-D-xylulose-5-phosphate synthase (EC 2.2.1.7). Genes: dxs (C5F48_13605, A0A2T4JTE4), dxs (C5F48_00145, A0A2T4K102)
  D-glyceraldehyde 3-phosphate + pyruvate + H(+) = 1-deoxy-D-xylulose 5-phosphate + CO2 [RHEA:12605]
